DNA replication in Desulfonauticus submarinus

Class: Genetic information processing. Proteins placed by automatic annotation (unreviewed entries).

Member: ribonucleoside-diphosphate reductase (EC 1.17.4.1). Genes: SAMN04488516_102304 (A0A1H0BVB8)
  a 2'-deoxyribonucleoside 5'-diphosphate + [thioredoxin]-disulfide + H2O = a ribonucleoside 5'-diphosphate + [thioredoxin]-dithiol [RHEA:23252]
